Organism: Erythranthe guttata. Proteins placed by automatic annotation (unreviewed entries).

Sub-pathway: D-ribose 5-phosphate from beta-D-ribopyranose
Step 2 of 2: ribokinase (EC 2.7.1.15). Genes: MIMGU_mgv1a008499mg (A0A022QN78)
  D-ribose + ATP = D-ribose 5-phosphate + ADP + H(+) [RHEA:13697]

Pathway: D-ribose degradation (carbohydrate metabolism) in Erythranthe guttata.
